A KEGG organism pathway
Organism: Henningerozyma blattae (Eukaryotes > Fungi > Ascomycetes > Saccharomycetes)
The steps and any description are KEGG's general ones. This genome's genes are matched to them by orthology.

Reaction sequence 1:
1) Acetyl-CoA + Oxaloacetate <=> Citrate. Citrate + CoA <=> Acetyl-CoA + H2O + Oxaloacetate (R00351, EC 2.3.3.1). Catalysed by citrate synthase: TBLA0C05230 (TBLA_0C05230), TBLA0D04320 (TBLA_0D04320).
2) Citrate <=> Isocitrate. Citrate <=> cis-Aconitate + H2O (R01325, EC 4.2.1.3). Catalysed by aconitate hydratase: TBLA0B09940 (TBLA_0B09940). Then: Isocitrate <=> cis-Aconitate + H2O (R01900, EC 4.2.1.3). Catalysed by aconitate hydratase: TBLA0B09940. Alternatively: Citrate <=> Isocitrate (R01324, EC 4.2.1.3). Catalysed by aconitate hydratase: TBLA0B09940.
3) Isocitrate => 2-Oxoglutarate. Isocitrate + NADP+ <=> Oxalosuccinate + NADPH + H+ (R01899, EC 1.1.1.42). Catalysed by isocitrate dehydrogenase: TBLA0A08010 (TBLA_0A08010), TBLA0C01290 (TBLA_0C01290). Then: Oxalosuccinate <=> 2-Oxoglutarate + CO2 (R00268, EC 1.1.1.42). Catalysed by isocitrate dehydrogenase: TBLA0A08010, TBLA0C01290. Alternatively: Isocitrate + NADP+ <=> 2-Oxoglutarate + CO2 + NADPH + H+ (R00267, EC 1.1.1.42). Catalysed by isocitrate dehydrogenase: TBLA0A08010, TBLA0C01290. Alternatively: Isocitrate + NAD+ <=> 2-Oxoglutarate + CO2 + NADH + H+ (R00709, EC 1.1.1.41). Catalysed by isocitrate dehydrogenase (NAD+): TBLA0B02240 (TBLA_0B02240), TBLA0B06910 (TBLA_0B06910).
4) 2-Oxoglutarate + Enzyme N6-(lipoyl)lysine => [Dihydrolipoyllysine-residue succinyltransferase] S-succinyldihydrolipoyllysine. 2-Oxoglutarate + Thiamin diphosphate <=> 3-Carboxy-1-hydroxypropyl-ThPP + CO2 (R00621, EC 1.2.4.2). Catalysed by 2-oxoglutarate dehydrogenase E1 component: TBLA0E03770 (TBLA_0E03770). Then: 3-Carboxy-1-hydroxypropyl-ThPP + Enzyme N6-(lipoyl)lysine <=> [Dihydrolipoyllysine-residue succinyltransferase] S-succinyldihydrolipoyllysine + Thiamin diphosphate (R03316, EC 1.2.4.2). Catalysed by 2-oxoglutarate dehydrogenase E1 component: TBLA0E03770. Alternatively: 2-Oxoglutarate + Enzyme N6-(lipoyl)lysine <=> [Dihydrolipoyllysine-residue succinyltransferase] S-succinyldihydrolipoyllysine + CO2 (R01700, EC 1.2.4.2). Catalysed by 2-oxoglutarate dehydrogenase E1 component: TBLA0E03770.
5) [Dihydrolipoyllysine-residue succinyltransferase] S-succinyldihydrolipoyllysine <=> Succinyl-CoA + Enzyme N6-(dihydrolipoyl)lysine. Succinyl-CoA + Enzyme N6-(dihydrolipoyl)lysine <=> CoA + [Dihydrolipoyllysine-residue succinyltransferase] S-succinyldihydrolipoyllysine (R02570, EC 2.3.1.61). Catalysed by 2-oxoglutarate dehydrogenase E2 component (dihydrolipoamide succinyltransferase): TBLA0H01250 (TBLA_0H01250).
6) Enzyme N6-(dihydrolipoyl)lysine <=> Enzyme N6-(lipoyl)lysine. Enzyme N6-(dihydrolipoyl)lysine + NAD+ <=> Enzyme N6-(lipoyl)lysine + NADH + H+ (R07618, EC 1.8.1.4). Catalysed by dihydrolipoyl dehydrogenase: TBLA0D02570 (TBLA_0D02570).
7) Succinyl-CoA <=> Succinate. GTP + Succinate + CoA <=> GDP + Orthophosphate + Succinyl-CoA (R00432, EC 6.2.1.4). Catalysed by succinyl-CoA synthetase alpha subunit: TBLA0B02220 (TBLA_0B02220); succinyl-CoA synthetase beta subunit: TBLA0C06560 (TBLA_0C06560). Alternatively: ITP + Succinate + CoA <=> IDP + Orthophosphate + Succinyl-CoA (R00727, EC 6.2.1.4). Catalysed by succinyl-CoA synthetase alpha subunit: TBLA0B02220; succinyl-CoA synthetase beta subunit: TBLA0C06560.
8) Succinate <=> Fumarate. Quinone + Succinate <=> Hydroquinone + Fumarate (R02164, EC 1.3.5.1). Catalysed by succinate dehydrogenase (ubiquinone) flavoprotein subunit: TBLA0A10080 (TBLA_0A10080); succinate dehydrogenase (ubiquinone) iron-sulfur subunit: TBLA0E01400 (TBLA_0E01400); succinate dehydrogenase (ubiquinone) cytochrome b560 subunit: TBLA0H00360 (TBLA_0H00360); succinate dehydrogenase (ubiquinone) membrane anchor subunit: TBLA0H01000 (TBLA_0H01000).
9) Fumarate <=> (S)-Malate. (S)-Malate <=> Fumarate + H2O (R01082, EC 4.2.1.2). Catalysed by fumarate hydratase, class II: TBLA0G01000 (TBLA_0G01000), TBLA0A07130 (TBLA_0A07130).
10) (S)-Malate <=> Oxaloacetate. (S)-Malate + NAD+ <=> Oxaloacetate + NADH + H+ (R00342, EC 1.1.1.37). Catalysed by malate dehydrogenase: TBLA0B08630 (TBLA_0B08630), TBLA0B09220 (TBLA_0B09220), TBLA0C00860 (TBLA_0C00860), TBLA0A07800 (TBLA_0A07800).

Reaction sequence 2:
1) Pyruvate + Thiamin diphosphate => 2-(alpha-Hydroxyethyl)thiamine diphosphate. Pyruvate + Thiamin diphosphate <=> 2-(alpha-Hydroxyethyl)thiamine diphosphate + CO2 (R00014, EC 1.2.4.1). Catalysed by pyruvate dehydrogenase E1 component subunit alpha: TBLA0F03900 (TBLA_0F03900); pyruvate dehydrogenase E1 component subunit beta: TBLA0A10000 (TBLA_0A10000).
2) 2-(alpha-Hydroxyethyl)thiamine diphosphate + Enzyme N6-(lipoyl)lysine <=> [Dihydrolipoyllysine-residue acetyltransferase] S-acetyldihydrolipoyllysine + Thiamin diphosphate (R03270, EC 1.2.4.1). Catalysed by pyruvate dehydrogenase E1 component subunit alpha: TBLA0F03900; pyruvate dehydrogenase E1 component subunit beta: TBLA0A10000.
3) [Dihydrolipoyllysine-residue acetyltransferase] S-acetyldihydrolipoyllysine <=> Acetyl-CoA + Enzyme N6-(dihydrolipoyl)lysine. Acetyl-CoA + Enzyme N6-(dihydrolipoyl)lysine <=> CoA + [Dihydrolipoyllysine-residue acetyltransferase] S-acetyldihydrolipoyllysine (R02569, EC 2.3.1.12). Catalysed by pyruvate dehydrogenase E2 component (dihydrolipoyllysine-residue acetyltransferase): TBLA0G02660 (TBLA_0G02660).
Alternative to steps 1-3: Pyruvate => Acetyl-CoA. Pyruvate + CoA + NAD+ <=> Acetyl-CoA + CO2 + NADH + H+ (R00209, EC 1.2.1.104). Catalysed by pyruvate dehydrogenase E1 component subunit alpha: TBLA0F03900; pyruvate dehydrogenase E1 component subunit beta: TBLA0A10000; dihydrolipoyl dehydrogenase: TBLA0D02570; pyruvate dehydrogenase E2 component (dihydrolipoyllysine-residue acetyltransferase): TBLA0G02660.
4) Enzyme N6-(dihydrolipoyl)lysine <=> Enzyme N6-(lipoyl)lysine. Reaction R07618 (TBLA0D02570), as in step 6 of reaction sequence 1.

Further reactions:
Oxaloacetate => Phosphoenolpyruvate. ATP + Oxaloacetate <=> ADP + Phosphoenolpyruvate + CO2 (R00341, EC 4.1.1.49). Catalysed by phosphoenolpyruvate carboxykinase (ATP): TBLA0E01700 (TBLA_0E01700).
Pyruvate => Oxaloacetate. ATP + Pyruvate + HCO3- <=> ADP + Orthophosphate + Oxaloacetate (R00344, EC 6.4.1.1). Catalysed by pyruvate carboxylase: TBLA0F02480 (TBLA_0F02480), TBLA0A09990 (TBLA_0A09990).

Compounds on the reference map, across all species:
Pyruvate; Acetyl-CoA; 2-Oxoglutarate; Oxaloacetate; Succinate; Thiamin diphosphate; Phosphoenolpyruvate; Succinyl-CoA; Fumarate; (S)-Malate; Citrate; Isocitrate; cis-Aconitate; 2-(alpha-Hydroxyethyl)thiamine diphosphate; Oxalosuccinate; 3-Carboxy-1-hydroxypropyl-ThPP; Enzyme N6-(lipoyl)lysine; Enzyme N6-(dihydrolipoyl)lysine; [Dihydrolipoyllysine-residue succinyltransferase] S-succinyldihydrolipoyllysine; [Dihydrolipoyllysine-residue acetyltransferase] S-acetyldihydrolipoyllysine

This pathway is Citrate cycle (TCA cycle) - Henningerozyma blattae.
KEGG pathway tbl00020
Class: Metabolism > Carbohydrate metabolism

The citrate cycle (TCA cycle, Krebs cycle) is an important aerobic pathway for the final steps of the oxidation of carbohydrates and fatty acids. The cycle starts with acetyl-CoA, the activated form of acetate, derived from glycolysis and pyruvate oxidation for carbohydrates and from beta oxidation of fatty acids. The two-carbon acetyl group in acetyl-CoA is transferred to the four-carbon compound of oxaloacetate to form the six-carbon compound of citrate. In a series of reactions two carbons in citrate are oxidized to CO2 and the reaction pathway supplies NADH for use in the oxidative phosphorylation and other metabolic processes. The pathway also supplies important precursor metabolites including 2-oxoglutarate. At the end of the cycle the remaining four-carbon part is transformed back to oxaloacetate. According to the genome sequence data, many organisms seem to lack genes for the full cycle, but contain genes for specific segments.

Modules complete in this genome:
Citrate cycle, first carbon oxidation, oxaloacetate => 2-oxoglutarate (M00010)
Citrate cycle, second carbon oxidation, 2-oxoglutarate => oxaloacetate (M00011)
Gluconeogenesis, oxaloacetate => fructose-6P (M00003)
Citrate cycle (TCA cycle, Krebs cycle) (M00009)
Pyruvate oxidation, pyruvate => acetyl-CoA (M00307)

Related pathways:
Glycolysis / Gluconeogenesis; Ascorbate and aldarate metabolism; Fatty acid biosynthesis; Fatty acid elongation; Fatty acid degradation; Oxidative phosphorylation; Arginine biosynthesis; Alanine, aspartate and glutamate metabolism; Valine, leucine and isoleucine degradation; Tyrosine metabolism; Glyoxylate and dicarboxylate metabolism
